One subsystem of Path2Models BMID000000141554, a genome-scale metabolic model of Erwinia tasmaniensis Et1/99: 30 reactions and 25 genes.
The model assigns no subsystems; reactions are grouped by the KEGG pathway of their KEGG reaction, so a group may be only a fragment of its pathway. Arrows are two-way because the pipeline did not curate directions.

1. 5-phosphoribosylamine:diphosphate phospho-alpha-D-ribosyltransferase (glutamate-amidating), EC 2.4.2.14
   H2O + L-glutamine zwitterion + 5-phosphoribosyl diphosphate ⇌ diphosphate(3-) + 5-phosphonato-D-ribosylaminium(1-) + L-glutamate  (intracellular)
   Genes: ETA_11780

2. hydrogen-carbonate:L-glutamine amido-ligase (ADP-forming, carbamate-phosphorylating), EC 6.3.5.5
   H2O + 2 ATP + L-glutamine zwitterion + bicarbonate ⇌ 2 H(+) + carbamoyl phosphate(2-) + 2 ADP + L-glutamate + phosphate  (intracellular)
   Genes: ETA_07180 or ETA_07190

3. carbamoyl-phosphate:L-aspartate carbamoyltransferase, EC 2.1.3.2
   H(+) + N-carbamoyl-L-aspartate(2-) + phosphate ⇌ carbamoyl phosphate(2-) + L-aspartate(1-)  (intracellular)
   Genes: ETA_03620 or ETA_03630

4. IMP:L-aspartate ligase (GDP-forming), EC 6.3.4.4
   H(+) + IMP(2-) + L-aspartate(1-) + GTP ⇌ 2 H(+) + GDP(2-) + N(6)-(1,2-dicarboxylatoethyl)-AMP(4-) + phosphate  (intracellular)
   Genes: ETA_29620

5. N6-(1,2-dicarboxyethyl)AMP AMP-lyase (fumarate-forming), EC 4.3.2.2
   AMP + fumarate(2-) ⇌ N(6)-(1,2-dicarboxylatoethyl)-AMP(4-)  (intracellular)
   Genes: ETA_19690

6. L-aspartate:L-glutamine amido-ligase (AMP-forming), EC 6.3.5.4
   H2O + ATP + L-glutamine zwitterion + L-aspartate(1-) ⇌ H(+) + diphosphate(3-) + AMP + L-asparagine zwitterion + L-glutamate  (intracellular)
   Genes: ETA_23350 or ETA_15640 or ETA_03080

7. L-Asparagine amidohydrolase, EC 3.5.1.1, 3.5.1.38, 3.5.5.4
   NH4(+) + L-aspartate(1-) ⇌ L-asparagine zwitterion + H2O  (intracellular)
   Genes: ETA_15640 or ETA_23350

8. L-aspartate:ammonia ligase (AMP-forming), EC 6.3.1.1, 6.3.5.4
   H(+) + diphosphate(3-) + AMP + L-asparagine zwitterion ⇌ NH4(+) + ATP + L-aspartate(1-)  (intracellular)
   Genes: ETA_15640 or ETA_23350

9. L-Aspartic acid:oxygen oxidoreductase (deaminating), EC 1.4.3.15, 1.4.3.16, 1.4.3.2
   H2O + dioxygen + L-aspartate(1-) ⇌ NH4(+) + hydrogen peroxide + oxaloacetate  (intracellular)
   Genes: ETA_09830

10. L-Aspartate ammonia-lyase, EC 3.5.1.38, 4.3.1.1
   NH4(+) + fumarate(2-) ⇌ L-aspartate(1-)  (intracellular)
   Genes: ETA_29860

11. L-Aspartate:2-oxoglutarate aminotransferase, EC 2.6.1.1
   oxaloacetate + L-glutamate ⇌ 2-oxoglutarate + L-aspartate(1-)  (intracellular)
   Genes: ETA_21260 or ETA_12020

12. L-Alanine:2-oxoglutarate aminotransferase, EC 2.6.1.2
   pyruvate + L-glutamate ⇌ 2-oxoglutarate + L-alanine zwitterion  (intracellular)
   Genes: ETA_12020 or ETA_21260

13. L-Glutamate:NADP+ oxidoreductase (transaminating), EC 1.4.1.13
   H(+) + 2-oxoglutarate + L-glutamine zwitterion + NADPH ⇌ NADP(+) + 2 L-glutamate  (intracellular)
   Genes: ETA_03080 or ETA_17440 or ETA_21260 or ETA_23350

14. L-glutamate:NAD+ oxidoreductase (transaminating), EC 1.4.1.14
   H(+) + NADH(2-) + 2-oxoglutarate + L-glutamine zwitterion ⇌ NAD(+) + 2 L-glutamate  (intracellular)
   Genes: ETA_03080 or ETA_17440 or ETA_21260 or ETA_23350

15. L-glutamate:NAD+ oxidoreductase (deaminating), EC 1.4.1.2, 1.4.1.3, 1.4.1.4
   H2O + NAD(+) + L-glutamate ⇌ H(+) + NADH(2-) + NH4(+) + 2-oxoglutarate  (intracellular)
   Genes: ETA_17440 or ETA_03080 or ETA_21260

16. L-Glutamate:NADP+ oxidoreductase (deaminating), EC 1.4.1.13, 1.4.1.2, 1.4.1.3, 1.4.1.4
   H2O + NADP(+) + L-glutamate ⇌ H(+) + NH4(+) + 2-oxoglutarate + NADPH  (intracellular)
   Genes: ETA_17440 or ETA_03080 or ETA_21260

17. 4-aminobutanoate:2-oxoglutarate aminotransferase, EC 2.6.1.19
   4-oxobutanoate + L-glutamate ⇌ 4-aminobutanoate + 2-oxoglutarate  (intracellular)
   Genes: ETA_11900

18. 4-aminobutyrate transaminase (pyruvate dependent), EC 2.6.1.-, 2.6.1.96
   4-oxobutanoate + L-alanine zwitterion ⇌ 4-aminobutanoate + pyruvate  (intracellular)
   Genes: ETA_11900

19. L-Alanine:glyoxylate aminotransferase, EC 2.6.1.44
   pyruvate + glycine ⇌ L-alanine zwitterion + glyoxylate  (intracellular)
   Genes: ETA_12020

20. L-Alanine:NAD+ oxidoreductase (deaminating), EC 1.4.1.1
   H2O + L-alanine zwitterion + NAD(+) ⇌ H(+) + NADH(2-) + NH4(+) + pyruvate  (intracellular)
   Genes: ETA_12020

21. Succinate-semialdehyde:NAD+ oxidoreductase, EC 1.2.1.16, 1.2.1.24
   2 H(+) + NADH(2-) + succinate(2-) ⇌ 4-oxobutanoate + H2O + NAD(+)  (intracellular)
   Genes: ETA_20880

22. (S)-1-pyrroline-5-carboxylate:NAD+ oxidoreductase, EC 1.5.1.-, 1.5.1.12
   2 H2O + (S)-1-pyrroline-5-carboxylate + NAD(+) ⇌ H(+) + NADH(2-) + L-glutamate  (intracellular)
   Genes: ETA_14300

23. L-Glutamate:ammonia ligase (ADP-forming), EC 6.3.1.2
   H(+) + L-glutamine zwitterion + ADP + phosphate ⇌ NH4(+) + ATP + L-glutamate  (intracellular)
   Genes: ETA_00300 or ETA_16980

24. L-Glutamine amidohydrolase, EC 1.4.1.13, 1.4.7.1, 3.5.1.2, 3.5.1.38, 4.3.3.6, 6.3.5.4, 6.3.5.5
   H2O + L-glutamine zwitterion ⇌ NH4(+) + L-glutamate  (intracellular)
   Genes: ETA_16980 or ETA_00300

25. (S)-1-pyrroline-5-carboxylate:NADP+ oxidoreductase, EC 1.5.1.12
   2 H2O + (S)-1-pyrroline-5-carboxylate + NADP(+) ⇌ H(+) + NADPH + L-glutamate  (intracellular)
   Genes: ETA_14300

26. L-glutamine:D-fructose-6-phosphate isomerase (deaminating), EC 2.6.1.16
   L-glutamine zwitterion + beta-D-fructofuranose 6-phosphate(2-) ⇌ 2-ammonio-2-deoxy-D-glucopyranose 6-phosphate(1-) + L-glutamate  (intracellular)
   Genes: ETA_34720 or ETA_19750 or ETA_23310

27. Succinate-semialdehyde:NADP+ oxidoreductase, EC 1.2.1.16, 1.2.1.79
   2 H(+) + succinate(2-) + NADPH ⇌ 4-oxobutanoate + H2O + NADP(+)  (intracellular)
   Genes: ETA_20880

28. L-alanine:oxaloacetate aminotransferase, EC 2.6.1.12
   pyruvate + L-aspartate(1-) ⇌ L-alanine zwitterion + oxaloacetate  (intracellular)
   Genes: ETA_12020

29. L-Citrulline:L-aspartate ligase (AMP-forming), EC 6.3.4.5
   H(+) + diphosphate(3-) + AMP + (N(omega)-L-arginino)succinate(1-) ⇌ L-citrulline zwitterion + ATP + L-aspartate(1-)  (intracellular)
   Genes: ETA_01360

30. 2-(Nomega-L-arginino)succinate arginine-lyase (fumarate-forming), EC 4.3.2.1
   L-argininium(1+) + fumarate(2-) ⇌ (N(omega)-L-arginino)succinate(1-)  (intracellular)
   Genes: ETA_01370

Genes: ETA_11780, ETA_19690, ETA_29620, ETA_07180, ETA_07190, ETA_03620, ETA_03630, ETA_23350, ETA_15640, ETA_03080, ETA_09830, ETA_21260, ETA_12020, ETA_01360, ETA_29860, ETA_01370, ETA_20880, ETA_17440, ETA_11900, ETA_00300, ETA_16980, ETA_14300, ETA_34720, ETA_19750, ETA_23310

Subsystem: Alanine, aspartate and glutamate metabolism